A KEGG organism pathway
Organism: Arthrobacter agilis (Prokaryotes > Bacteria > Actinomycetota > Arthrobacter)
The steps and any description are KEGG's general ones. This genome's genes are matched to them by orthology.
Only part of this genome's gene assignments is listed here.

[Reaction sequence 1 (genes listed for only part of it)]
1) L-Glutamate => L-Glutamyl-tRNA(Glu). tRNA(Glu) + L-Glutamate + ATP <=> L-Glutamyl-tRNA(Glu) + Diphosphate + AMP (R05578, EC 6.1.1.17). Catalysed by glutamyl-tRNA synthetase: gltX_1 (NCTC2676_1_00333), gltX_2 (NCTC2676_1_01765).
2) L-Glutamyl-tRNA(Glu) => (S)-4-Amino-5-oxopentanoate. L-Glutamyl-tRNA(Glu) + NADPH + H+ <=> (S)-4-Amino-5-oxopentanoate + tRNA(Glu) + NADP+ (R04109, EC 1.2.1.70). Catalysed by glutamyl-tRNA reductase: hemA (NCTC2676_1_02092).
3) (S)-4-Amino-5-oxopentanoate => 5-Aminolevulinate. 5-Aminolevulinate <=> (S)-4-Amino-5-oxopentanoate (R02272, EC 5.4.3.8). Catalysed by glutamate-1-semialdehyde 2,1-aminomutase: hemL (NCTC2676_1_02084).
4) 5-Aminolevulinate => Porphobilinogen. 2 5-Aminolevulinate <=> Porphobilinogen + 2 H2O (R00036, EC 4.2.1.24). Catalysed by porphobilinogen synthase: hemB (NCTC2676_1_02085).
5) Porphobilinogen => Hydroxymethylbilane. 4 Porphobilinogen + H2O <=> Hydroxymethylbilane + 4 Ammonia (R00084, EC 2.5.1.61). Catalysed by hydroxymethylbilane synthase: hemC (NCTC2676_1_02087).
6) Hydroxymethylbilane => Uroporphyrinogen III. Hydroxymethylbilane <=> Uroporphyrinogen III + H2O (R03165, EC 4.2.1.75). Catalysed by uroporphyrinogen-III synthase: NCTC2676_1_02086, NCTC2676_1_02276.
7) Uroporphyrinogen III => Coproporphyrinogen III. Uroporphyrinogen III <=> Coproporphyrinogen III + 4 CO2 (R03197, EC 4.1.1.37). Catalysed by uroporphyrinogen decarboxylase: hemE (NCTC2676_1_02091).
8) Coproporphyrinogen III => Protoporphyrinogen IX. Reaction R03220 or R06895.
9) Protoporphyrinogen IX => Protoporphyrin. Protoporphyrinogen IX + 3 Oxygen <=> Protoporphyrin + 3 Hydrogen peroxide (R03222, EC 1.3.3.4). Catalysed by protoporphyrinogen/coproporphyrinogen III oxidase: hemY (NCTC2676_1_02090).
10) Protoporphyrin => Heme. Protoporphyrin + Fe2+ <=> Heme + 2 H+ (R00310, EC 4.98.1.1). Catalysed by protoporphyrin/coproporphyrin ferrochelatase: hemH (NCTC2676_1_02088).

[Reaction sequence 2 (genes listed for only part of it)]
1) L-Glutamyl-tRNA(Glu) => (S)-4-Amino-5-oxopentanoate. Reaction R04109 (hemA), as in step 2 of reaction sequence 1.
2) (S)-4-Amino-5-oxopentanoate => 5-Aminolevulinate. Reaction R02272 (hemL), as in step 3 of reaction sequence 1.
3) 5-Aminolevulinate => Porphobilinogen. Reaction R00036 (hemB), as in step 4 of reaction sequence 1.
4) Porphobilinogen => Hydroxymethylbilane. Reaction R00084 (hemC), as in step 5 of reaction sequence 1.
5) Hydroxymethylbilane => Uroporphyrinogen III. Reaction R03165 (NCTC2676_1_02086, NCTC2676_1_02276), as in step 6 of reaction sequence 1.
6) Uroporphyrinogen III => Coproporphyrinogen III. Reaction R03197 (hemE), as in step 7 of reaction sequence 1.
7) Coproporphyrinogen III => Coproporphyrin III. Coproporphyrinogen III + 3 Oxygen <=> Coproporphyrin III + 3 Hydrogen peroxide (R04178, EC 1.3.3.15). Catalysed by protoporphyrinogen/coproporphyrinogen III oxidase: hemY.
8) Coproporphyrin III => Fe-coproporphyrin III. Fe-coproporphyrin III + 2 H+ <=> Coproporphyrin III + Fe2+ (R11329, EC 4.99.1.9). Catalysed by protoporphyrin/coproporphyrin ferrochelatase: hemH.
9) Fe-coproporphyrin III => Heme. Reaction R11522.

[Further reactions]
* Uroporphyrinogen III => Precorrin 2. 2 S-Adenosyl-L-methionine + Uroporphyrinogen III <=> 2 S-Adenosyl-L-homocysteine + Precorrin 2 (R03194, EC 2.1.1.107). Catalysed by uroporphyrin-III C-methyltransferase: cysG (NCTC2676_1_02277).
* N1-(5-Phospho-alpha-D-ribosyl)-5,6-dimethylbenzimidazole => alpha-Ribazole. N1-(5-Phospho-alpha-D-ribosyl)-5,6-dimethylbenzimidazole + H2O <=> alpha-Ribazole + Orthophosphate (R04594, EC 3.1.3.73). Catalysed by ribonuclease H / adenosylcobalamin/alpha-ribazole phosphatase: NCTC2676_1_01642.
* Uroporphyrinogen I => Coproporphyrinogen I. Uroporphyrinogen I <=> Coproporphyrinogen I + 4 CO2 (R04972, EC 4.1.1.37). Catalysed by uroporphyrinogen decarboxylase: hemE.
* Heme => Heme O. Heme + H2O + trans,trans-Farnesyl diphosphate <=> Heme O + Diphosphate (R07411, EC 2.5.1.141). Catalysed by heme o synthase: cyoE (NCTC2676_1_01311).
* Heme O => Heme A. Heme O + H2O + 2 Acceptor <=> Heme A + 2 Reduced acceptor (R07412, EC 1.17.99.9). Catalysed by heme a synthase: ctaA (NCTC2676_1_01313).

Name of this pathway: Porphyrin metabolism - Arthrobacter agilis
KEGG pathway aagi00860
Class: Metabolism > Metabolism of cofactors and vitamins
